Malonyl-CoA biosynthesis in Aspergillus bombycis

Class: Lipid metabolism. Proteins placed by automatic annotation (unreviewed entries).

Sub-pathway: malonyl-CoA from acetyl-CoA
Step 1 of 1: biotin carboxylase (EC 6.3.4.14); acetyl-CoA carboxylase (EC 6.4.1.2). Genes: ABOM_007118 (A0A1F7ZZV2)
  N(6)-biotinyl-L-lysyl-[protein] + hydrogencarbonate + ATP = N(6)-carboxybiotinyl-L-lysyl-[protein] + ADP + phosphate + H(+) [RHEA:13501]
  hydrogencarbonate + acetyl-CoA + ATP = malonyl-CoA + ADP + phosphate + H(+) [RHEA:11308]
